Organism: Mus musculus (translated from human by orthology)

Regulation collected from pathway and interaction resources:
Binding partners, no direction known: Cenph [HINT, HuRI, IntAct; PMID 33961781, 32296183]; Cep44 [HuRI, IntAct; PMID 25416956, 32296183]; Htt [HINT, HPRD, IntAct; PMID 9700202, 23275563, 32814053]; Myog [HuRI, IntAct; PMID 25416956, 32296183]; Six1 [HINT, HuRI, IntAct; PMID 33961781, 32296183]

Target: H2ap
Identifier: Q9CR04
Protein name: Huntingtin-interacting protein M